Pathway: ABC transporters - Helicobacter cetorum MIT 00-7128
KEGG pathway hce02010
Organism: Helicobacter cetorum MIT 00-7128 (Prokaryotes > Bacteria > Campylobacterota > Helicobacter)
The steps and any description are KEGG's general ones. This genome's genes are matched to them by orthology.
Class: Environmental Information Processing > Membrane transport

Interactions and regulation (reference wiring, genes placed by orthology):
Key: -> activation, -| inhibition, => induced expression, =| repressed expression, --- binding, -+- dissociation, ..> indirect effect, -/- lost interaction, ... state change.
Molybdate is linked to the complex of HCW_05950 [modC] + HCW_05945 [modB] + HCW_05940 [modA] (relation type not given)
Lipopolysaccharide is linked to the complex of HCW_02335 [lptB] + HCW_01465 [lptG] + HCW_07760 [lptF] (relation type not given)
Betaine/Choline/L-Proline is linked to the complex of HCW_06545 [opuA] + HCW_06550 [opuC] (relation type not given)
D-Methionine is linked to the complex of metN + HCW_00365 [metI] + HCW_00430 [metQ] (relation type not given)
Dipeptide/Heme/5-Aminolevulinate is linked to the complex of HCW_08275 [dppF] + HCW_08280 [dppD] + HCW_08285 [dppC] + HCW_08290 [dppB] + HCW_08295 [dppA] (relation type not given)
Phospholipid is linked to the complex of HCW_01630 [mlaF] + HCW_01625 [mlaE] + HCW_01635 [mlaD] (relation type not given)

Genes:
HCW_05940: molybdate ABC transporter periplasmic-binding protein [K02020]
HCW_05945: molybdenum ABC transporter ModB [K02018]
HCW_05950: molybdenum ABC transporter ATP-binding protein (modD) [K02017; EC 7.3.2.5]
HCW_06550: osmoprotection protein [K05845, K05846]
HCW_06545: osmoprotection ATP-binding protein [K05847; EC 7.6.2.9]
HCW_01635: ABC transport system substrate binding protein [K02067]
HCW_01625: hypothetical protein [K02066]
HCW_01630: ABC transporter ATP-binding protein [K02065]
HCW_00430: hypothetical protein [K02073]
HCW_00365: ABC transporter permease [K02072]
metN (HCW_00370): DL-methionine transporter ATP-binding subunit [K02071]
HCW_08295: periplasmic dipeptide transport substrate-binding protein [K12368]
HCW_08290: dipeptide ABC transporter permease protein DppB [K12369]
HCW_08285: dipeptide ABC transporter permease [K12370]
HCW_08280: dipeptide ABC transporter ATP-binding protein DppD [K12371]
HCW_08275: ABC-type transport system, ATP binding protein, putative dipeptide transporter protein 5 [K12372]
HCW_02180: oligopeptide ABC transporter, permease protein [K13894]
HCW_07825: oligopeptide permease integral membrane protein [K13895]
HCW_07830: oligopeptide permease ATPase [K13896]
HCW_07760: hypothetical protein [K07091]
HCW_01465: hypothetical protein [K11720]
HCW_02335: ABC transporter ATP-binding protein [K06861; EC 7.5.2.5]
HCW_04800: cell division protein FtsX [K09811]
HCW_04795: cell division protein FtsE [K09812]
HCW_03360: multi-drug resistance protein [K11085; EC 7.5.2.6]
